Organism: Pisum sativum
Source: MapMan bin assignment (PLAZA 5.0)

Regulatory protein (1):
Psat7g264360

Regulatory protein (1):
Psat4g145160

MapMan bin: Cell wall organisation > cellulose > cellulose synthase complex (CSC) > CSC trafficking
Identifier: 21.1.1.3
Parent bin: Cell wall organisation > cellulose > cellulose synthase complex (CSC)
Child terms with annotated genes: Cell wall organisation > cellulose > cellulose synthase complex (CSC) > CSC trafficking > regulatory protein (SHOU4) (1); Cell wall organisation > cellulose > cellulose synthase complex (CSC) > CSC trafficking > regulatory protein (PATROL1) (1)
